Tetrahydrofolate biosynthesis in Piedraia hortae CBS 480.64

Class: Cofactor biosynthesis. Proteins placed by automatic annotation (unreviewed entries).

Sub-pathway: 4-aminobenzoate from chorismate
Step 1 of 2: aminodeoxychorismate synthase (EC 2.6.1.85). Genes: K470DRAFT_300740 (A0A6A7BU48)
  chorismate + L-glutamine = 4-amino-4-deoxychorismate + L-glutamate [RHEA:11672]

Not placed at a step:
Other members. Genes: K470DRAFT_281001 (A0A6A7C5C9)
